A KEGG organism pathway
Organism: Methanococcoides methylutens (Prokaryotes > Archaea > Methanobacteriota > Methanococcoides)
Projected from a reference pathway through KEGG orthologs, so not all of it need apply to this organism.

[Reaction sequence 1]
Step 1: Oxaloacetate + Acetyl-CoA <=> Citrate. Citrate + CoA <=> Acetyl-CoA + H2O + Oxaloacetate (R00351, EC 2.3.3.3). Catalysed by citrate (Re)-synthase: MCMEM_1605.
Step 2: Citrate <=> Isocitrate. Citrate <=> cis-Aconitate + H2O (R01325, EC 4.2.1.3). Catalysed by aconitate hydratase 2 / 2-methylisocitrate dehydratase: MCMEM_1286. Then: Isocitrate <=> cis-Aconitate + H2O (R01900, EC 4.2.1.3). Catalysed by aconitate hydratase 2 / 2-methylisocitrate dehydratase: MCMEM_1286. Alternatively: Citrate <=> Isocitrate (R01324, EC 4.2.1.3). Catalysed by aconitate hydratase 2 / 2-methylisocitrate dehydratase: MCMEM_1286.
Step 3: Isocitrate => 2-Oxoglutarate. Isocitrate + NADP+ <=> Oxalosuccinate + NADPH + H+ (R01899, EC 1.1.1.42). Catalysed by isocitrate dehydrogenase: MCMEM_1609. Then: Oxalosuccinate <=> 2-Oxoglutarate + CO2 (R00268, EC 1.1.1.42). Catalysed by isocitrate dehydrogenase: MCMEM_1609. Alternatively: Isocitrate + NADP+ <=> 2-Oxoglutarate + CO2 + NADPH + H+ (R00267, EC 1.1.1.42). Catalysed by isocitrate dehydrogenase: MCMEM_1609.

[Reaction sequence 2 (genes listed for only part of it)]
Step 1: Acetyl-CoA + Oxaloacetate <=> Citrate. Reaction R00351 (MCMEM_1605), as in step 1 of reaction sequence 1.
Step 2: Citrate <=> Isocitrate. Reaction R01325 (MCMEM_1286), as in step 2 of reaction sequence 1. Then: Reaction R01900 (MCMEM_1286), as in step 2 of reaction sequence 1. Alternatively: Reaction R01324 (MCMEM_1286), as in step 2 of reaction sequence 1.
Step 3: Isocitrate => 2-Oxoglutarate. Reaction R01899 (MCMEM_1609), as in step 3 of reaction sequence 1. Then: Reaction R00268 (MCMEM_1609), as in step 3 of reaction sequence 1. Alternatively: Reaction R00267 (MCMEM_1609), as in step 3 of reaction sequence 1.
Step 4: 2-Oxoglutarate + Enzyme N6-(lipoyl)lysine => [Dihydrolipoyllysine-residue succinyltransferase] S-succinyldihydrolipoyllysine. Reaction R00621 then R03316 or R01700. No gene is listed for this step.
Step 5: [Dihydrolipoyllysine-residue succinyltransferase] S-succinyldihydrolipoyllysine <=> Succinyl-CoA + Enzyme N6-(dihydrolipoyl)lysine. Reaction R02570. No gene is listed for this step.
Step 6: Enzyme N6-(dihydrolipoyl)lysine <=> Enzyme N6-(lipoyl)lysine. Reaction R07618. No gene is listed for this step.
Alternative to steps 4-5: 2-Oxoglutarate <=> Succinyl-CoA. 2 Reduced ferredoxin + Succinyl-CoA + CO2 + 2 H+ <=> 2 Oxidized ferredoxin + 2-Oxoglutarate + CoA (R01197, EC 1.2.7.11, 1.2.7.3). Catalysed by 2-oxoglutarate/2-oxoacid ferredoxin oxidoreductase subunit alpha: MCMEM_1284; 2-oxoglutarate/2-oxoacid ferredoxin oxidoreductase subunit beta: MCMEM_1283.
Step 7: Succinyl-CoA <=> Succinate. Reaction R00405 or R00432 or R00727 or R10343. No gene is listed for this step.
Step 8: Succinate <=> Fumarate. Quinone + Succinate <=> Hydroquinone + Fumarate (R02164, EC 1.3.5.1). Catalysed by succinate dehydrogenase flavoprotein subunit: MCMEM_0722; succinate dehydrogenase iron-sulfur subunit: MCMEM_0721.
Step 9: Fumarate <=> (S)-Malate. (S)-Malate <=> Fumarate + H2O (R01082, EC 4.2.1.2). Catalysed by fumarate hydratase subunit alpha: MCMEM_0879; fumarate hydratase subunit beta: MCMEM_0878.
Step 10: (S)-Malate <=> Oxaloacetate. (S)-Malate + NAD+ <=> Oxaloacetate + NADH + H+ (R00342, EC 1.1.1.37). Catalysed by malate dehydrogenase: MCMEM_1393.

[Further reactions]
Pyruvate <=> Acetyl-CoA. 2 Reduced ferredoxin + Acetyl-CoA + CO2 + 2 H+ <=> 2 Oxidized ferredoxin + Pyruvate + CoA (R01196, EC 1.2.7.1, 1.2.7.11). Catalysed by pyruvate ferredoxin oxidoreductase alpha subunit: MCMEM_0347, MCMEM_1237; pyruvate ferredoxin oxidoreductase beta subunit: MCMEM_0348, MCMEM_1236; pyruvate ferredoxin oxidoreductase delta subunit: MCMEM_0346; pyruvate ferredoxin oxidoreductase gamma subunit: MCMEM_0345, MCMEM_1238; 2-oxoglutarate/2-oxoacid ferredoxin oxidoreductase subunit alpha: MCMEM_1284; 2-oxoglutarate/2-oxoacid ferredoxin oxidoreductase subunit beta: MCMEM_1283.
Pyruvate => Oxaloacetate. ATP + Pyruvate + HCO3- <=> ADP + Orthophosphate + Oxaloacetate (R00344, EC 6.4.1.1). Catalysed by pyruvate carboxylase subunit A: MCMEM_0568; pyruvate carboxylase subunit B: MCMEM_0567.

[Compounds on the reference map, across all species]
Pyruvate; Acetyl-CoA; 2-Oxoglutarate; Oxaloacetate; Succinate; Thiamin diphosphate; Phosphoenolpyruvate; Succinyl-CoA; Fumarate; (S)-Malate; Citrate; Isocitrate; cis-Aconitate; 2-(alpha-Hydroxyethyl)thiamine diphosphate; Oxalosuccinate; 3-Carboxy-1-hydroxypropyl-ThPP; Enzyme N6-(lipoyl)lysine; Enzyme N6-(dihydrolipoyl)lysine; [Dihydrolipoyllysine-residue succinyltransferase] S-succinyldihydrolipoyllysine; [Dihydrolipoyllysine-residue acetyltransferase] S-acetyldihydrolipoyllysine

This pathway is Citrate cycle (TCA cycle) - Methanococcoides methylutens.
KEGG pathway mmet00020
Class: Metabolism > Carbohydrate metabolism

The citrate cycle (TCA cycle, Krebs cycle) is an important aerobic pathway for the final steps of the oxidation of carbohydrates and fatty acids. The cycle starts with acetyl-CoA, the activated form of acetate, derived from glycolysis and pyruvate oxidation for carbohydrates and from beta oxidation of fatty acids. The two-carbon acetyl group in acetyl-CoA is transferred to the four-carbon compound of oxaloacetate to form the six-carbon compound of citrate. In a series of reactions two carbons in citrate are oxidized to CO2 and the reaction pathway supplies NADH for use in the oxidative phosphorylation and other metabolic processes. The pathway also supplies important precursor metabolites including 2-oxoglutarate. At the end of the cycle the remaining four-carbon part is transformed back to oxaloacetate. According to the genome sequence data, many organisms seem to lack genes for the full cycle, but contain genes for specific segments.

[Modules complete in this genome]
Citrate cycle, first carbon oxidation, oxaloacetate => 2-oxoglutarate (M00010)
Pyruvate oxidation, pyruvate => acetyl-CoA (M00307)

[Related pathways]
Glycolysis / Gluconeogenesis; Ascorbate and aldarate metabolism; Fatty acid biosynthesis; Fatty acid degradation; Oxidative phosphorylation; Arginine biosynthesis; Alanine, aspartate and glutamate metabolism; Valine, leucine and isoleucine degradation; Tyrosine metabolism; D-Amino acid metabolism; Glyoxylate and dicarboxylate metabolism
